Serine biosynthesis in Paradevosia shaoguanensis J5-3

Genome GCF_016801025.1 (Alphaproteobacteria); 4 of 4 orthologous groups present.

- SerA, Phosphoglycerate dehydrogenase (COG0111; EC 1.1.1.95): JNE37_RS06480 (WP_203065714.1, 321 aa), JNE37_RS10375 (WP_203066184.1, 309 aa), JNE37_RS12330 (WP_203063027.1, 527 aa)
- SerC, Phosphoserine aminotransferase (COG1932; EC 2.6.1.52): JNE37_RS12325 (WP_203063025.1, 393 aa)
- SerB, Phosphoserine phosphatase (COG0560; EC 3.1.3.3): JNE37_RS15500 (WP_203063666.1, 290 aa)
- GlyA, Glycine/serine hydroxymethyltransferase (COG0112; EC 2.1.2.1): JNE37_RS21300 (WP_035039074.1, 433 aa)
